# Glycerophospholipid metabolism - Streptococcus alactolyticus
KEGG pathway sacy00564
Organism: Streptococcus alactolyticus (Prokaryotes > Bacteria > Bacilli > Streptococcus)
Derived from the reference map by orthology, which does not show that the pathway is active here.
Class: Metabolism > Lipid metabolism

Reactions
* Phosphatidate => CDP-diacylglycerol. CTP + Phosphatidate <=> Diphosphate + CDP-diacylglycerol (R01799, EC 2.7.7.41). Catalysed by phosphatidate cytidylyltransferase: O6R09_00950.
* 1,2-Diacyl-sn-glycerol => Phosphatidate. ATP + 1,2-Diacyl-sn-glycerol <=> ADP + Phosphatidate (R02240, EC 2.7.1.107). Catalysed by diacylglycerol kinase (ATP): O6R09_03130.
* sn-Glycero-3-phosphocholine => sn-Glycerol 3-phosphate + Choline. sn-Glycero-3-phosphocholine + H2O <=> Choline + sn-Glycerol 3-phosphate (R01030, EC 3.1.4.46). Catalysed by glycerophosphoryl diester phosphodiesterase: O6R09_06290.
* sn-Glycerol 3-phosphate <=> Glycerone phosphate. sn-Glycerol 3-phosphate + NAD+ <=> Glycerone phosphate + NADH + H+ (R00842, EC 1.1.1.94). Catalysed by glycerol-3-phosphate dehydrogenase (NAD(P)+): O6R09_08580.
* 1-Acyl-sn-glycerol 3-phosphate => Phosphatidate. Phosphatidate + CoA <=> 1-Acyl-sn-glycerol 3-phosphate + Acyl-CoA (R02241, EC 2.3.1.51). Catalysed by 1-acyl-sn-glycerol-3-phosphate acyltransferase: O6R09_02840.
* sn-Glycerol 3-phosphate <=> Glycerone phosphate. sn-Glycerol 3-phosphate + NADP+ <=> Glycerone phosphate + NADPH + H+ (R00844, EC 1.1.1.94). Catalysed by glycerol-3-phosphate dehydrogenase (NAD(P)+): O6R09_08580.
* sn-Glycerol 3-phosphate => 1-Acyl-sn-glycerol 3-phosphate. Acyl phosphate + sn-Glycerol 3-phosphate <=> 1-Acyl-sn-glycerol 3-phosphate + Orthophosphate (R12241, EC 2.3.1.275). Catalysed by acyl phosphate:glycerol-3-phosphate acyltransferase: plsY (O6R09_03875).
* sn-Glycero-3-phosphoethanolamine => Ethanolamine + sn-Glycerol 3-phosphate. sn-Glycero-3-phosphoethanolamine + H2O <=> Ethanolamine + sn-Glycerol 3-phosphate (R01470, EC 3.1.4.46). Catalysed by glycerophosphoryl diester phosphodiesterase: O6R09_06290.
* CDP-diacylglycerol => Phosphatidylglycerophosphate. CDP-diacylglycerol + sn-Glycerol 3-phosphate <=> CMP + Phosphatidylglycerophosphate (R01801, EC 2.7.8.5). Catalysed by CDP-diacylglycerol---glycerol-3-phosphate 3-phosphatidyltransferase: pgsA (O6R09_09115).
* Phosphatidylglycerol => Cardiolipin. 2 Phosphatidylglycerol <=> Cardiolipin + Glycerol (R07390, EC 2.7.8.-). Catalysed by cardiolipin synthase A/B: cls (O6R09_04670).
